Organism: Pedobacter puniceus. Proteins placed by automatic annotation (unreviewed entries).

Sub-pathway: phenylpyruvate from prephenate
Step 1 of 1: prephenate dehydratase (EC 4.2.1.51). Genes: GJJ64_00475 (A0A7K0FIC5)
  prephenate + H(+) = 3-phenylpyruvate + CO2 + H2O [RHEA:21648]

Pathway: L-phenylalanine biosynthesis (amino-acid biosynthesis) in Pedobacter puniceus.
